Phosphatidylglycerol biosynthesis in Chromohalobacter marismortui

Class: Phospholipid metabolism. Proteins placed by automatic annotation (unreviewed entries).

Sub-pathway: phosphatidylglycerol from CDP-diacylglycerol
Step 2 of 2: phosphatidylglycerophosphatase (EC 3.1.3.27). Genes: C8E00_106141 (A0A4R7NJR0)
  a 1,2-diacyl-sn-glycero-3-phospho-(1'-sn-glycero-3'-phosphate) + H2O = a 1,2-diacyl-sn-glycero-3-phospho-(1'-sn-glycerol) + phosphate [RHEA:33751]
